Organism: Marchantia polymorpha
Source: MapMan bin assignment (MapMan store resource 538)

Genes assigned to this bin (1):
- mapoly0003s0079

MapMan bin: Cell wall organisation > sporopollenin > exine wall formation > primexine deposition factor (NPU)
Identifier: 21.8.3.3
Parent bin: Cell wall organisation > sporopollenin > exine wall formation
